Organism: Hymenobacter qilianensis. Proteins placed by automatic annotation (unreviewed entries).

Sub-pathway: N(2)-acetyl-L-ornithine from L-glutamate
Step 2 of 4: acetylglutamate kinase (EC 2.7.2.8). Genes: argB (H9L05_12045, A0A7H0GRI1)
  N-acetyl-L-glutamate + ATP = N-acetyl-L-glutamyl 5-phosphate + ADP [RHEA:14629]
Step 3 of 4: N-acetyl-gamma-glutamyl-phosphate reductase (EC 1.2.1.38). Genes: argC (H9L05_12060, A0A7H0GRI4)
  N-acetyl-L-glutamate 5-semialdehyde + phosphate + NADP(+) = N-acetyl-L-glutamyl 5-phosphate + NADPH + H(+) [RHEA:21588]

Not placed at a step:
Member: N-succinylornithine carbamoyltransferase (EC 2.1.3.11). Genes: argF' (H9L05_12090, A0A7H0GRI7)
  N(2)-succinyl-L-ornithine + carbamoyl phosphate = N(2)-succinyl-L-citrulline + phosphate + H(+) [RHEA:25884]
Other members. Genes: argG (H9L05_12055, A0A7H0GRI3)

Pathway: L-arginine biosynthesis (amino-acid biosynthesis) in Hymenobacter qilianensis.
